# Histidine metabolism - Drosophila serrata
KEGG pathway dsr00340
Organism: Drosophila serrata (Eukaryotes > Animals > Insects > Diptera)
Derived from the reference map by orthology, which does not show that the pathway is active here.
Class: Metabolism > Amino acid metabolism

[Reactions]
- Imidazole-4-acetaldehyde => Imidazole-4-acetate. Imidazole-4-acetaldehyde + NAD+ + H2O <=> Imidazole-4-acetate + NADH + H+ (R04065, EC 1.2.1.3). Catalysed by aldehyde dehydrogenase (NAD+): Aldh (110183748), 110186575; aldehyde dehydrogenase family 7 member A1: Aldh7A1 (110190220).
- Carnosine => L-Histidine. Carnosine + H2O <=> beta-Alanine + L-Histidine (R01166, EC 3.4.13.18). Catalysed by cytosolic nonspecific dipeptidase: Cndp2 (110189385).
- L-Histidine => Histamine. L-Histidine <=> Histamine + CO2 (R01167, EC 4.1.1.22). Catalysed by histidine decarboxylase: Hdc (110178288).
- N-Methylhistamine => Methylimidazole acetaldehyde. N-Methylhistamine + H2O + Oxygen <=> Methylimidazole acetaldehyde + Ammonia + Hydrogen peroxide (R04674, EC 1.4.3.4). Catalysed by monoamine oxidase: shps (110176448).
- Carnosine => beta-Alanyl-N(pi)-methyl-L-histidine. S-Adenosyl-L-methionine + Carnosine <=> S-Adenosyl-L-homocysteine + beta-Alanyl-N(pi)-methyl-L-histidine (R02144, EC 2.1.1.22). Catalysed by carnosine N-methyltransferase: 110184174.
